Sulfur relay system - Opisthorchis viverrini (Southeast Asian liver fluke)
KEGG pathway ovi04122
Organism: Opisthorchis viverrini (Southeast Asian liver fluke) (Eukaryotes > Animals > other Protostomes > Flatworms)
Projected from a reference pathway through KEGG orthologs, so not all of it need apply to this organism.
Only part of this genome's gene assignments is listed here.
Class: Genetic Information Processing > Folding, sorting and degradation

Interactions and regulation (reference wiring, genes placed by orthology)
  T265_09067 [iscS] activates T265_06465 [MOCS3].
  T265_12921 [MOCS2B] binds T265_06465 [MOCS3].

Genes
  T265_12921: hypothetical protein [K03635; EC 2.8.1.12]
  T265_11979: hypothetical protein [K03637; EC 4.6.1.17]
  T265_09067: hypothetical protein [K04487; EC 2.8.1.7]
  T265_06465: hypothetical protein [K11996; EC 2.7.7.80, 2.8.1.11]
